Organism: Lupinus albus
Source: MapMan bin assignment (PLAZA 5.0)

Component (2):
Lalb_Chr01g0006411, Lalb_Chr19g0134491

Component (2):
Lalb_Chr01g0015471, Lalb_Chr25g0284731

Component (3):
Lalb_Chr02g0159801 Lalb_Chr06g0176441 Lalb_Chr12g0207211

Component (2):
Lalb_Chr05g0229771 Lalb_Chr16g0391361

Component (2):
Lalb_Chr02g0143301, Lalb_Chr06g0163551

Component (2):
Lalb_Chr22g0354681, Lalb_Chr24g0398911

Component (3):
Lalb_Chr02g0157671, Lalb_Chr06g0174281, Lalb_Chr21g0317431

MapMan bin: Protein homeostasis > ubiquitin-proteasome system > 26S proteasome > 20S core particle > alpha-type components
Identifier: 19.2.5.1.1
Parent bin: Protein homeostasis > ubiquitin-proteasome system > 26S proteasome > 20S core particle
Child terms with annotated genes: Protein homeostasis > ubiquitin-proteasome system > 26S proteasome > 20S core particle > alpha-type components > component alpha type-1 (2); Protein homeostasis > ubiquitin-proteasome system > 26S proteasome > 20S core particle > alpha-type components > component alpha type-2 (2); Protein homeostasis > ubiquitin-proteasome system > 26S proteasome > 20S core particle > alpha-type components > component alpha type-3 (3); Protein homeostasis > ubiquitin-proteasome system > 26S proteasome > 20S core particle > alpha-type components > component alpha type-4 (2); Protein homeostasis > ubiquitin-proteasome system > 26S proteasome > 20S core particle > alpha-type components > component alpha type-5 (2); Protein homeostasis > ubiquitin-proteasome system > 26S proteasome > 20S core particle > alpha-type components > component alpha type-6 (2); Protein homeostasis > ubiquitin-proteasome system > 26S proteasome > 20S core particle > alpha-type components > component alpha type-7 (3)
